Pathway: Butanoate metabolism - Candidatus Solibacter usitatus
KEGG pathway sus00650
Organism: Candidatus Solibacter usitatus (Prokaryotes > Bacteria > Acidobacteriota > Solibacter)
Genes are placed on KEGG's reference pathway by orthology. The organism may not use every step.
Class: Metabolism > Carbohydrate metabolism

GABA (gamma-Aminobutyrate) shunt (module M00027, partly present):
1) L-Glutamate => 4-Aminobutanoate. Reaction R00261. No gene is listed for this step.
2) 4-Aminobutanoate <=> Succinate semialdehyde. 4-Aminobutanoate + 2-Oxoglutarate <=> Succinate semialdehyde + L-Glutamate (R01648, EC 2.6.1.19). Catalysed by 4-aminobutyrate aminotransferase: Acid_2435, Acid_7662.
3) Succinate semialdehyde => Succinate. Succinate semialdehyde + NAD+ + H2O <=> Succinate + NADH + H+ (R00713, EC 1.2.1.16). Catalysed by succinate-semialdehyde dehydrogenase / glutarate-semialdehyde dehydrogenase: Acid_1786, Acid_6538. Alternatively: Succinate semialdehyde + NADP+ + H2O <=> Succinate + NADPH + H+ (R00714, EC 1.2.1.16, 1.2.1.79). Catalysed by succinate-semialdehyde dehydrogenase / glutarate-semialdehyde dehydrogenase: Acid_1786, Acid_6538.

Further reactions:
Acetyl-CoA <=> Acetoacetyl-CoA. 2 Acetyl-CoA <=> CoA + Acetoacetyl-CoA (R00238, EC 2.3.1.9). Catalysed by acetyl-CoA C-acetyltransferase: Acid_6581.
Methyl acetate => Methanol. Methyl acetate + H2O <=> Acetate + Methanol (R10705, EC 3.1.1.114). Catalysed by methyl acetate hydrolase: Acid_5009.
Succinate <=> Fumarate. Quinone + Succinate <=> Hydroquinone + Fumarate (R02164, EC 1.3.5.1). Catalysed by succinate dehydrogenase flavoprotein subunit: Acid_7402; succinate dehydrogenase iron-sulfur subunit: Acid_7403; succinate dehydrogenase cytochrome b subunit: Acid_7401.
(R)-Malate <=> Pyruvate. (R)-Malate + NAD+ <=> Pyruvate + CO2 + NADH + H+ (R00215, EC 1.1.1.83). Catalysed by tartrate dehydrogenase/decarboxylase / D-malate dehydrogenase: Acid_1530.
Pyruvate => (S)-2-Acetolactate. (S)-2-Acetolactate + CO2 <=> 2 Pyruvate (R00226, EC 2.2.1.6). Catalysed by acetolactate synthase I/II/III large subunit: Acid_0180, Acid_2243, Acid_3099, Acid_6848; acetolactate synthase I/III small subunit: Acid_0179.
(R)-Acetoin <=> (R,R)-Butane-2,3-diol. (R,R)-Butane-2,3-diol + NAD+ <=> (R)-Acetoin + NADH + H+ (R02946, EC 1.1.1.4). Catalysed by (R,R)-butanediol dehydrogenase / meso-butanediol dehydrogenase / diacetyl reductase: Acid_2222.
Diacetyl => (R)-Acetoin. (R)-Acetoin + NAD+ <=> Diacetyl + NADH + H+ (R02855, EC 1.1.1.303). Catalysed by (R,R)-butanediol dehydrogenase / meso-butanediol dehydrogenase / diacetyl reductase: Acid_2222.
Pyruvate => Acetyl-CoA. 2 Reduced ferredoxin + Acetyl-CoA + CO2 + 2 H+ <=> 2 Oxidized ferredoxin + Pyruvate + CoA (R01196, EC 1.2.7.1, 1.2.7.11). Catalysed by 2-oxoglutarate/2-oxoacid ferredoxin oxidoreductase subunit alpha: Acid_6988, Acid_7693; 2-oxoglutarate/2-oxoacid ferredoxin oxidoreductase subunit beta: Acid_6989, Acid_7692; pyruvate-ferredoxin/flavodoxin oxidoreductase: Acid_6996.
Butanal => Butanoyl-CoA. Butanal + CoA + NAD+ <=> Butanoyl-CoA + NADH + H+ (R01172, EC 1.2.1.10). Catalysed by acetaldehyde dehydrogenase (acetylating): Acid_0382.
Crotonoyl-CoA <=> (S)-3-Hydroxybutanoyl-CoA. (S)-3-Hydroxybutanoyl-CoA <=> Crotonoyl-CoA + H2O (R03026, EC 4.2.1.150). Catalysed by short-chain-enoyl-CoA hydratase: Acid_6224.
(S)-3-Hydroxybutanoyl-CoA <=> Acetoacetyl-CoA. (S)-3-Hydroxybutanoyl-CoA + NAD+ <=> Acetoacetyl-CoA + NADH + H+ (R01975, EC 1.1.1.35). Catalysed by 3-hydroxyacyl-CoA dehydrogenase: Acid_5546, Acid_5696.
(S)-3-Hydroxybutanoyl-CoA <=> Acetoacetyl-CoA. (S)-3-Hydroxybutanoyl-CoA + NADP+ <=> Acetoacetyl-CoA + NADPH + H+ (R01976, EC 1.1.1.157). Catalysed by 3-hydroxybutyryl-CoA dehydrogenase: Acid_1104.
2-Hydroxyglutarate <=> 2-Hydroxyglutaryl-CoA. Acetyl-CoA + 2-Hydroxyglutarate <=> Acetate + 2-Hydroxyglutaryl-CoA (R04000, EC 2.8.3.12). Catalysed by glutaconate CoA-transferase, subunit A: Acid_0249; glutaconate CoA-transferase, subunit B: Acid_0248.
4-Hydroxybutanoic acid <=> 4-Hydroxybutyryl-CoA. 4-Hydroxybutanoic acid + Acetyl-CoA <=> 4-Hydroxybutyryl-CoA + Acetate (R05336, EC 2.8.3.-). Catalysed by 4-hydroxybutyrate CoA-transferase: Acid_5425.
meso-2,3-Butanediol <=> (S)-Acetoin. meso-2,3-Butanediol + NAD+ <=> (S)-Acetoin + NADH + H+ (R10504, EC 1.1.1.-). Catalysed by (R,R)-butanediol dehydrogenase / meso-butanediol dehydrogenase / diacetyl reductase: Acid_2222.

Compounds on the reference map, across all species:
Pyruvate; Acetyl-CoA; L-Glutamate; 2-Oxoglutarate; Succinate; Succinyl-CoA; Fumarate; Methanol; Butanoyl-CoA; Acetoacetate; Acetone; Succinate semialdehyde; Butanoic acid; Acetoacetyl-CoA; 4-Aminobutanoate; (S)-3-Hydroxy-3-methylglutaryl-CoA; (R)-Malate; Diacetyl; (R)-Acetoin; Crotonoyl-CoA; 4-Hydroxybutanoic acid; (R)-3-Hydroxybutanoate; (S)-3-Hydroxybutanoyl-CoA; Maleic acid; Butanal; (S)-Acetoin; Propan-2-ol; Vinylacetyl-CoA; Glutaconyl-1-CoA; Butanoylphosphate; 2-Hydroxyglutarate; (R,R)-Butane-2,3-diol; (S,S)-Butane-2,3-diol; 2-Hydroxyglutaryl-CoA; (R)-3-Hydroxybutanoyl-CoA; (R)-3-((R)-3-Hydroxybutanoyloxy)butanoate; (S)-2-Acetolactate; 1-Butanol; Poly-beta-hydroxybutyrate; 3-Butynoate; 3-Butyn-1-al; 3-Butyn-1-ol; 4-Hydroxybutyryl-CoA; Methyl acetate; meso-2,3-Butanediol; Propane; Butane

Related pathways:
Glycolysis / Gluconeogenesis; Citrate cycle (TCA cycle); Alanine, aspartate and glutamate metabolism; Arginine and proline metabolism; Pyruvate metabolism; Vitamin B6 metabolism
